A KEGG organism pathway
Organism: Fopius arisanus (Eukaryotes > Animals > Insects > Hymenoptera)
Genes are placed on KEGG's reference pathway by orthology. The organism may not use every step.

[Interactions and regulation (reference wiring, genes placed by orthology)]
EcR induces expression of Eip74EF, br and Eip93F.
Eip93F induces expression of Dark and 105270368 [CASP7]/105271107 [CASP7].
br induces expression of 105270368 [CASP7]/105271107 [CASP7].
Eip74EF induces expression of 105270368 [CASP7]/105271107 [CASP7].
105270238 [BUFFY] inhibits Drp1.
105270238 [BUFFY] indirectly inhibits Dark.
Dredd activates 105270368 [CASP7]/105271107 [CASP7].
105270368 [CASP7]/105271107 [CASP7] inhibits bic, 105263689 [LMNB], eIF5 and Parp1.
Egfr activates Ras85D.
Ras85D activates Raf.
Raf activates rl.
Traf4 activates Ask1.
Ask1 indirectly activates bsk.
bsk activates Jra and kay by phosphorylation.
kay induces expression of puc.
puc inhibits bsk.
Jra induces expression of puc.
egr activates wgn.
wgn activates Traf6.
Traf6 activates the complex of Tab2 + 105263150 [MAP3K7].
105263150 [MAP3K7] activates 105264806 [MAP2K7] by phosphorylation.
105264806 [MAP2K7] activates bsk by phosphorylation.

[Genes]
EcR (105267984): ecdysone receptor isoform X1 [K14034]
Eip74EF (105271642): ecdysone-induced protein 74EF isoform [K09428]
br (105269258): broad-complex core protein isoforms 1/2/3/4/5 isoform X1 [K02174]
Eip93F (105263975): mushroom body large-type Kenyon cell-specific protein 1 isoform X1 [K20015]
105270368: caspase-1-like [K04397; EC 3.4.22.60]
105271107: caspase-1-like isoform X1 [K04397; EC 3.4.22.60]
Dark (105266039): apoptotic protease-activating factor 1 isoform X1 [K02084]
105270238: bcl-2-related ovarian killer protein-like [K20017]
Drp1 (105272212): dynamin-1-like protein [K17065; EC 3.6.5.5]
Marf (105266639): transmembrane GTPase Marf [K06030; EC 3.6.5.-]
105264448: cytochrome c-2 [K08738]
105273213: cytochrome c-2-like [K08738]
Tspo (105271863): translocator protein [K05770]
AIF (105263488): apoptosis-inducing factor 1, mitochondrial [K04727; EC 1.-.-.-]
Miro (105266992): mitochondrial Rho GTPase isoform X1 [K07870; EC 3.6.5.-]
Bruce (105266842): baculoviral IAP repeat-containing protein 6 isoform X1 [K10586; EC 2.3.2.23]
Prx4 (105273778): peroxiredoxin-2 [K03386; EC 1.11.1.24]
crc (105272732): activating transcription factor of chaperone isoform X1 [K04374]
HtrA2 (105266736): serine protease HTRA2, mitochondrial isoform X1 [K08669; EC 3.4.21.108]
Dredd (105274222): caspase-8-like [K04398; EC 3.4.22.61]
bic (105266756): transcription factor BTF3 homolog 4-like [K01527]
eIF5 (105264194): eukaryotic translation initiation factor 5 [K03262]
105263689: lamin-C-like isoform X1 [K07611]
Parp1 (105269856): poly [ADP-ribose] polymerase [K24070; EC 2.4.2.30]
Egfr (105263900): epidermal growth factor receptor isoform X1 [K04361; EC 2.7.10.1]
Ras85D (105263797): ras-like protein 1 [K07827]
Raf (105267313): raf homolog serine/threonine-protein kinase phl [K04365; EC 2.7.11.1]
rl (105269939): mitogen-activated protein kinase 1 [K04371; EC 2.7.11.24]
hpo (105268053): serine/threonine-protein kinase 3 [K04412]
105270288: protein salvador homolog 1-like [K16686]
wts (105270253): serine/threonine-protein kinase Warts [K08791; EC 2.7.11.1]
Traf4 (105270021): TNF receptor-associated factor 4 [K09848]
Ask1 (105266521): mitogen-activated protein kinase kinase kinase 15 isoform X1 [K04426; EC 2.7.11.25]
egr (105269578): uncharacterized protein LOC105269578 [K16678]
wgn (105264248): uncharacterized protein LOC105264248 [K16679]
Traf6 (105267067): TNF receptor-associated factor 6 [K03175; EC 2.3.2.27]
105263150: mitogen-activated protein kinase kinase kinase 7-like [K04427; EC 2.7.11.25]
Tab2 (105263374): TGF-beta-activated kinase 1 and MAP3K7-binding protein 2 isoform X1 [K04404]
105264806: dual specificity mitogen-activated protein kinase kinase 7-like [K04431; EC 2.7.12.2]
bsk (105267383): stress-activated protein kinase JNK [K04440; EC 2.7.11.24]
Jra (105268795): transcription factor AP-1 [K04448]
kay (105268225): transcription factor kayak isoform X1 [K09031]
puc (105270840): dual specificity protein phosphatase 10 isoform X1 [K20216; EC 3.1.3.16, 3.1.3.48]
tefu (105270883): serine-protein kinase ATM [K04728; EC 2.7.11.1]
105267399: serine/threonine-protein kinase atr-like [K06640; EC 2.7.11.1]

Name of this pathway: Apoptosis - fly - Fopius arisanus
KEGG pathway fas04214
Class: Cellular Processes > Cell growth and death
